# Carbapenem biosynthesis - Pseudoalteromonas maricaloris DSM 15914
KEGG pathway pmaz00332
Organism: Pseudoalteromonas maricaloris DSM 15914 (Prokaryotes > Bacteria > other Gammaproteobacteria > Pseudoalteromonas)
Genes are placed on KEGG's reference pathway by orthology. The organism may not use every step.
Class: Metabolism > Biosynthesis of other secondary metabolites

Reactions:
L-Glutamate => L-Glutamyl 5-phosphate. ATP + L-Glutamate <=> ADP + L-Glutamyl 5-phosphate (R00239, EC 2.7.2.11). Catalysed by glutamate 5-kinase: proB (R5H13_03660), proB (R5H13_16050).
L-Glutamyl 5-phosphate => L-Glutamate 5-semialdehyde. L-Glutamate 5-semialdehyde + Orthophosphate + NADP+ <=> L-Glutamyl 5-phosphate + NADPH + H+ (R03313, EC 1.2.1.41). Catalysed by glutamate-5-semialdehyde dehydrogenase: R5H13_16045.
